CTP biosynthesis via de novo pathway in Paracoccus liaowanqingii

Class: Pyrimidine metabolism. Proteins placed by automatic annotation (unreviewed entries).

Sub-pathway: UDP from UMP (UMPK route)
Step 1 of 1: UMP kinase (EC 2.7.4.22). Genes: pyrH (E4L95_19445, A0A4V1BJ16)
  UMP + ATP = UDP + ADP [RHEA:24400]

Sub-pathway: CTP from UDP
Step 2 of 2: CTP synthase (glutamine hydrolyzing) (EC 6.3.4.2). Genes: pyrG (E4L95_21905, A0A4Z1BA71)
  UTP + L-glutamine + ATP + H2O = CTP + L-glutamate + ADP + phosphate + 2 H(+) [RHEA:26426]
  UTP + NH4(+) + ATP = CTP + ADP + phosphate + 2 H(+) [RHEA:16597]
  L-glutamine + H2O = L-glutamate + NH4(+) [RHEA:15889]
